Organism: Enterovibrio coralii. Proteins placed by automatic annotation (unreviewed entries).

Sub-pathway: AMP from ADP
Step 1 of 1: adenylate kinase (EC 2.7.4.3). Genes: adk (ATN88_01420, A0A135I7K8)
  AMP + ATP = 2 ADP [RHEA:12973]

Sub-pathway: AMP from adenine
Step 1 of 1: adenine phosphoribosyltransferase (EC 2.4.2.7). Genes: apt (ATN88_01380, A0A135I7I5)
  AMP + diphosphate = 5-phospho-alpha-D-ribose 1-diphosphate + adenine [RHEA:16609]

Pathway: AMP biosynthesis via salvage pathway (purine metabolism) in Enterovibrio coralii.
